L-threonine biosynthesis in Candidatus Walczuchella monophlebidarum

Class: Amino-acid biosynthesis. Proteins placed by automatic annotation (unreviewed entries).

Sub-pathway: L-threonine from L-aspartate
Step 1 of 5: aspartate kinase (EC 2.7.2.4); homoserine dehydrogenase (EC 1.1.1.3). Genes: thrA (FNIIJ_118, A0A068DSP3)
  L-aspartate + ATP = 4-phospho-L-aspartate + ADP [RHEA:23776]
  L-homoserine + NAD(+) = L-aspartate 4-semialdehyde + NADH + H(+) [RHEA:15757]
  L-homoserine + NADP(+) = L-aspartate 4-semialdehyde + NADPH + H(+) [RHEA:15761]
Step 2 of 5: aspartate-semialdehyde dehydrogenase (EC 1.2.1.11). Genes: asd (FNIIJ_271, A0A068DSB2)
  L-aspartate 4-semialdehyde + phosphate + NADP(+) = 4-phospho-L-aspartate + NADPH + H(+) [RHEA:24284]
Step 4 of 5: homoserine kinase (EC 2.7.1.39). Genes: thrB (FNIIJ_119, A0A068DNT2)
  L-homoserine + ATP = O-phospho-L-homoserine + ADP + H(+) [RHEA:13985]
